Organism: Melissococcus plutonius ATCC 35311. Proteins placed by automatic annotation (unreviewed entries).

Member: thymidylate synthase (EC 2.1.1.45). Genes: thyA (MPTP_1080, F3YAK6)
  dUMP + (6R)-5,10-methylene-5,6,7,8-tetrahydrofolate = 7,8-dihydrofolate + dTMP [RHEA:12104]

Pathway: dTTP biosynthesis (pyrimidine metabolism) in Melissococcus plutonius ATCC 35311.
